Pag.B01G001736.3.v3.1
Organism: Populus alba x Populus glandulosa

Ligands in cell-cell communication lists:
1. Pag.B12G001249.1.v3.1: listed by PlantPhoneDB; from orthologs